Organism: Cucumis sativus L.
Source: MapMan bin assignment (PLAZA 5.0)

Genes assigned to this bin (1):
- CsaV3_5G012550

MapMan bin: RNA processing > messenger ribonucleoparticle (mRNP) export > TREX/THO mRNP trafficking complex > regulatory mRNA export factor (ZC11A)
Identifier: 16.10.1.6
Parent bin: RNA processing > messenger ribonucleoparticle (mRNP) export > TREX/THO mRNP trafficking complex
